# DNA damage response > mismatch repair (MMR) > MSH2-x mismatch repair heterodimer components > component MSH6

Organism: Brassica napus
Source: MapMan bin assignment (PLAZA 5.0)

Genes assigned to this bin (2):
- A03p31260
- C03p38100

Identifier: 14.7.1.3
Parent bin: DNA damage response > mismatch repair (MMR) > MSH2-x mismatch repair heterodimer components
